CTP biosynthesis via de novo pathway in Theileria orientalis strain Shintoku

Class: Pyrimidine metabolism. Proteins placed by automatic annotation (unreviewed entries).

Sub-pathway: CTP from UDP
Step 2 of 2: CTP synthase (glutamine hydrolyzing) (EC 6.3.4.2). Genes: TOT_020001015 (J4DPF6)
  UTP + L-glutamine + ATP + H2O = CTP + L-glutamate + ADP + phosphate + 2 H(+) [RHEA:26426]
